Organism: Chara braunii
Source: MapMan bin assignment (PLAZA 5.0)

Genes assigned to this bin (1):
- CBR_g38013

MapMan bin: Protein modification > phosphorylation > protein serine/threonine phosphatase superfamily > PPM/PP2C Mn/Mg-dependent phosphatase families > clade F phosphatase
Identifier: 18.4.25.2.6
Parent bin: Protein modification > phosphorylation > protein serine/threonine phosphatase superfamily > PPM/PP2C Mn/Mg-dependent phosphatase families
